pyrimidine deoxyribonucleotides de novo biosynthesis II

Organism: Arabidopsis thaliana Ler
Source: LerCyc enzyme list, placed on PMN pathways by enzyme name (computationally predicted pathway/genome database)

Reactions in order:
1. formate + CTP + H+ => dCTP + CO2 + H2O (EC 1.1.98.6; RXN0-723)
   no enzyme is linked to this step in the database
2. H+ + H2O + dCTP => ammonium + dUTP (EC 3.5.4.13; DCTP-DEAM-RXN)
   no enzyme is linked to this step in the database
3. formate + UTP + H+ => dUTP + CO2 + H2O (EC 1.1.98.6; RXN0-724)
   no enzyme is linked to this step in the database
4. dUTP + H2O => H+ + dUMP + diphosphate (EC 3.6.1.23, 3.6.1.9; DUTP-PYROP-RXN)
   enzyme: dUTP diphosphatase, encoded by GENE-AXX17_AT3G40860
   follows step 2
5. a 5,10-methylenetetrahydrofolate + dUMP => dTMP + a 7,8-dihydrofolate (EC 2.1.1.45; THYMIDYLATESYN-RXN)
   enzyme: thymidylate synthase, encoded by GENE-AXX17_AT2G11420, GENE-AXX17_AT2G11440, GENE-AXX17_AT2G17080, GENE-AXX17_AT4G39570
6. ATP + dTMP => ADP + dTDP (EC 2.7.4.12, 2.7.4.13, 2.7.4.9; DTMPKI-RXN)
   enzyme: dTMP kinase, encoded by GENE-AXX17_AT1G42080, GENE-AXX17_AT5G58850
7. ATP + dTDP => ADP + dTTP (EC 2.7.4.6; DTDPKIN-RXN)
   no enzyme is linked to this step in the database

Genes (7): GENE-AXX17_AT3G40860, GENE-AXX17_AT2G11420, GENE-AXX17_AT2G11440, GENE-AXX17_AT2G17080, GENE-AXX17_AT4G39570, GENE-AXX17_AT1G42080, GENE-AXX17_AT5G58850

Identifier: PWY-7187
Pathway class: Pyrimidine Deoxyribonucleotide De Novo Biosynthesis
Part of: superpathway of pyrimidine deoxyribonucleotides de novo biosynthesis (E. coli)
Linked pathways: dCTP -> pyrimidine deoxyribonucleotides de novo biosynthesis I
Evidence in the reference record: experimental
